Carbohydrate-active enzymes of one genome, by CAZy family (locus or protein name [GenBank protein]).
Glycoside Hydrolases (GH) in 30 proteins; GlycosylTransferases (GT) in 37 proteins; Carbohydrate Esterases (CE) in 2 proteins; Carbohydrate-Binding Modules (CBM) in 6 proteins

GH3
  AB3G35_09880 (NagZ) [XDV08316.1]
  AB3G35_20135 (BglX) [XDV05349.1]
GH8
  AB3G35_14820 (BcsZ) [XDV08344.1]
GH13
  AB3G35_07705 (TreC) [XDV07472.1]
GH17
  AB3G35_10430 [XDV07975.1]
GH17+GT2
  AB3G35_21605 [XDV05624.1]
GH19
  AB3G35_11700 [XDV08216.1]
  AB3G35_17000 [XDV04767.1]
  AB3G35_12830 [XDV03979.1]
  AB3G35_12595 [XDV03934.1]
  AB3G35_17370 [XDV04839.1]
GH23
  AB3G35_10165 [XDV07925.1]
  AB3G35_14080 [XDV04218.1]
  AB3G35_21965 (MltF) [XDV05692.1]
  AB3G35_09815 [XDV07859.1]
GH23+CBM50+CBM50
  AB3G35_19425 [XDV05222.1]
GH24
  AB3G35_21225 [XDV05552.1]
GH32
  AB3G35_15785 [XDV04535.1]
GH50
  AB3G35_08120 [XDV07553.1]
GH73
  AB3G35_18550 (FlgJ) [XDV05058.1]
GH77
  AB3G35_11820 (MalQ) [XDV08240.1]
GH102
  AB3G35_04775 [XDV06927.1]
GH103
  AB3G35_05895 (MltB) [XDV07137.1]
  AB3G35_05930 [XDV07144.1]
GH186
  AB3G35_01480 [XDV06313.1]
GHnc
  AB3G35_09335 [XDV07767.1]
  AB3G35_09405 (MltG) [XDV07781.1]
  AB3G35_05900 [XDV07138.1]
GT2
  AB3G35_10940 [XDV08076.1]
  AB3G35_14830 (BcsA) [XDV04361.1]
  AB3G35_01475 (MdoH) [XDV06312.1]
  AB3G35_00995 [XDV06218.1]
  AB3G35_01195 [XDV06258.1]
  AB3G35_12950 (fragment) [XDV03999.1]
  AB3G35_14530 (ArnC) [XDV04303.1]
  AB3G35_11565 (BcsA) [XDV08190.1]
GT2+GT2
  AB3G35_14020 [XDV04206.1]
GT4
  AB3G35_10970 [XDV08321.1]
  AB3G35_01020 [XDV06223.1]
  AB3G35_01000 [XDV06219.1]
  AB3G35_22395 [XDV05770.1]
  AB3G35_12945 (fragment) [XDV03998.1]
  AB3G35_01060 [XDV06231.1]
GT5
  AB3G35_11825 (GlgA) [XDV08241.1]
GT9
  AB3G35_01070 (WaaF) [XDV06233.1]
  AB3G35_01065 (WaaC) [XDV06232.1]
GT19
  AB3G35_21490 (LpxB) [XDV05602.1]
GT28
  AB3G35_07075 (MurG) [XDV07353.1]
GT30
  AB3G35_00950 (WaaA) [XDV06210.1]
GT32
  AB3G35_12960 [XDV04001.1]
GT35
  AB3G35_01635 [XDV06343.1]
GT51
  AB3G35_01345 [XDV06287.1]
  AB3G35_23145 (MrcB) [XDV05902.1]
  AB3G35_04530 (MtgA) [XDV08275.1]
  AB3G35_00265 (PbpC) [XDV08246.1]
GT83
  AB3G35_14515 (ArnT) [XDV04300.1]
  AB3G35_14655 (ArnT) [XDV04327.1]
GT104
  AB3G35_09635 (EarP) [XDV07824.1]
GT119
  AB3G35_05890 (RodA) [XDV08282.1]
  AB3G35_07070 (FtsW) [XDV08294.1]
GT121
  AB3G35_00985 [XDV06217.1]
GTnc
  AB3G35_14420 [XDV04282.1]
  AB3G35_10950 [XDV08078.1]
  AB3G35_12965 [XDV04002.1]
CE4
  AB3G35_18090 (PuuE) [XDV04970.1]
CE11
  AB3G35_07105 (LpxC) [XDV07359.1]
CBM48+GH13
  AB3G35_11800 (GlgB) [XDV08236.1]
  AB3G35_11810 (GlgX) [XDV08238.1]
CBM50
  AB3G35_02020 (LysM) [XDV06411.1]
  AB3G35_00810 [XDV08250.1]
  AB3G35_21405 [XDV05587.1]

This is Pseudomonas sp. WC2401.